Amino sugar and nucleotide sugar metabolism in Pyrobaculum oguniense (strain DSM 13380 / JCM 10595 / TE7)
Subsystem of Path2Models BMID000000142021, a genome-scale metabolic model of Pyrobaculum oguniense (strain DSM 13380 / JCM 10595 / TE7). It holds 15 reactions and 12 genes.
The model assigns no subsystems; reactions are grouped by the KEGG pathway of their KEGG reaction, so a group may be only a fragment of its pathway. Arrows are two-way because the pipeline did not curate directions.

reaction | equation | compartment | EC | gene rule | PMID
UDP-glucose 4-epimerase | UDP-D-glucose(2-) <=> UDP-alpha-D-galactose | intracellular | 5.1.3.2 | Pogu_2042 or Pogu_2774 | -
UDP-glucose:alpha-D-galactose-1-phosphate uridylyltransferase | alpha-D-galactose 1-phosphate(2-) + UDP-D-glucose(2-) <=> alpha-D-glucose 1-phosphate(2-) + UDP-alpha-D-galactose | intracellular | 2.7.7.12 | Pogu_2086 | -
UTP:alpha-D-galactose-1-phosphate uridylyltransferase | H(+) + diphosphate(3-) + UDP-alpha-D-galactose <=> H(+) + UTP (3-) + alpha-D-galactose 1-phosphate(2-) | intracellular | 2.7.7.10 | Pogu_2086 | -
ATP:D-galactose 1-phosphotransferase | H(+) + alpha-D-galactose 1-phosphate(2-) + ADP <=> ATP + D-galactopyranose | intracellular | 2.7.1.6 | Pogu_2085 | -
UDP-N-acetyl-D-glucosamine 2-epimerase | H2O + UDP-N-acetyl-alpha-D-glucosamine(2-) <=> H(+) + UDP + N-acetyl-alpha-D-mannosamine | intracellular | 3.2.1.-, 3.2.1.183, 5.1.3.14 | Pogu_2058 | -
UDP-N-acetyl-D-glucosamine 2-epimerase | UDP-N-acetyl-alpha-D-glucosamine(2-) <=> UDP-N-acetyl-alpha-D-mannosamine | intracellular | 5.1.3.14 | Pogu_2058 | -
alpha-D-Glucose 6-phosphate ketol-isomerase | beta-D-fructofuranose 6-phosphate(2-) <=> alpha-D-glucose 6-phosphate(2-) | intracellular | 5.3.1.9 | Pogu_2757 | -
ATP:alpha-D-glucose 6-phosphotransferase | H(+) + alpha-D-glucose 6-phosphate(2-) + ADP <=> ATP + alpha-D-glucose | intracellular | 2.7.1.1, 2.7.1.2 | Pogu_0258 | -
Polyphosphate:D-glucose 6-phosphotransferase | an oligophosphate + alpha-D-glucose <=> an oligophosphate + alpha-D-glucose 6-phosphate(2-) | intracellular | 2.7.1.63 | Pogu_0258 | -
D-mannose-6-phosphate aldose-ketose-isomerase | beta-D-fructofuranose 6-phosphate(2-) <=> D-mannopyranose 6-phosphate(2-) | intracellular | 5.3.1.8 | Pogu_2757 | -
D-mannose 6-phosphate 1,6-phosphomutase | alpha-D-mannose 1-phosphate(2-) <=> D-mannopyranose 6-phosphate(2-) | intracellular | 5.4.2.8 | Pogu_2466 | -
GTP:alpha-D-mannose-1-phosphate guanylyltransferase | H(+) + GTP + alpha-D-mannose 1-phosphate(2-) <=> diphosphate(3-) + GDP-alpha-D-mannose | intracellular | 2.7.7.13 | Pogu_0543 | -
GDP:D-mannose-1-phosphate guanylyltransferase | H(+) + GDP-alpha-D-mannose + phosphate <=> H(+) + GDP(2-) + alpha-D-mannose 1-phosphate(2-) | intracellular | 2.7.7.22 | Pogu_0543 | -
L-glutamine:D-fructose-6-phosphate isomerase (deaminating) | L-glutamine zwitterion + beta-D-fructofuranose 6-phosphate(2-) <=> 2-ammonio-2-deoxy-D-glucopyranose 6-phosphate(1-) + L-glutamate | intracellular | 2.6.1.16 | Pogu_0354 or Pogu_0163 or Pogu_0884 | -
D-glucosamine-6-phosphate aminohydrolase (ketol isomerizing) | H2O + 2-ammonio-2-deoxy-D-glucopyranose 6-phosphate(1-) <=> NH4(+) + beta-D-fructofuranose 6-phosphate(2-) | intracellular | 3.5.99.6 | Pogu_0163 or Pogu_0884 or Pogu_0354 | -